Transferases: transferring alkyl or aryl groups, other than methyl groups (EC 2.5) in the metabolic network maranas_iVS941_2 of Methanosarcina acetivorans (strain ATCC 35395 / DSM 2834 / JCM 12185 / C2A)

- Hydroxymethylbilane synthase (HMBS): 4 porphobilinogen + H2O => hydroxymethylbilane + 4 NH4(+) [cytoplasm]. EC 2.5.1.61
- HSPMS (HSPMS): 2 putrescine => sym-homospermidine + NH4(+) [cytoplasm]. EC 2.5.1.44
- 3-phosphoshikimate 1-carboxyvinyltransferase (PSCVT): 3-phosphoshikimate + phosphoenolpyruvate <=> 5-O-(1-carboxyvinyl)-3-phosphoshikimate + phosphate [cytoplasm]. EC 2.5.1.19
- spermidine:eIF5A-lysine 4-aminobutyltransferase (propane-1,3-diamine-forming) (R05329): spermidine + [eIF5A-precursor]-lysine <=> propane-1,3-diamine + [eIF5A-precursor]-deoxyhypusine [cytoplasm]. EC 2.5.1.46
- Dihydropteroate synthase (DHPS2): 4-aminobenzoate + (7,8-dihydropterin-6-yl)methyl diphosphate => diphosphate + 7,8-dihydropteroate [cytoplasm]. EC 2.5.1.15
- phosphoenolpyruvate:N-acetyl-D-mannosamine C-(1-carboxyvinyl)transferase (phosphate-hydrolysing, 2-carboxy-2-oxoethyl-forming) (R01804): N-acetyl-D-mannosamine + phosphoenolpyruvate + H2O <=> N-acetylneuraminate + phosphate [cytoplasm]. EC 2.5.1.56
- Thiamine-phosphate diphosphorylase (TMPPP): 4-amino-2-methyl-5-(diphosphooxymethyl)pyrimidine + H(+) + 4-methyl-5-(2-phosphooxyethyl)-thiazole => diphosphate + thiamine phosphate [cytoplasm]. EC 2.5.1.3
- Quinolinate synthase (QULNS): Iminoaspartate + dihydroxyacetone phosphate => quinolinate + phosphate + 2 H2O [cytoplasm]. EC 2.5.1.72
- Farnesyltranstransferase (FRTT): farnesyl diphosphate + isopentenyl diphosphate => diphosphate + 3 H(+) + (2E,6E,10E)-geranylgeranyl diphosphate [cytoplasm]. EC 2.5.1.29
- Cobinamide adenyltransferase (CBIAT): adenosylcob(III)inamide + triphosphate <=> ATP + Cobinamide [cytoplasm]. EC 2.5.1.17
- Riboflavin synthase (RBFSa): 2-hydroxy-3-oxobutyl phosphate + 5-amino-6-(D-ribitylamino)uracil => 6,7-dimethyl-8-(1-D-ribityl)lumazine + 3 H(+) + phosphate + 2 H2O [cytoplasm]. EC 2.5.1.9, 2.5.1.78
- Geranyltranstransferase (GRTT): (2E)-geranyl diphosphate + 3 H(+) + isopentenyl diphosphate => diphosphate + farnesyl diphosphate [cytoplasm]. EC 2.5.1.10, 2.5.1.1, 2.5.1.29
- Riboflavin synthase (RBFSb): 2 6,7-dimethyl-8-(1-D-ribityl)lumazine + H(+) => 5-amino-6-(D-ribitylamino)uracil + riboflavin [cytoplasm]. EC 2.5.1.9
- Cob(I)yrinic acid a,c-diamide adenosyltransferase (CYRDAAT): ATP + Cob(I)yrinate a,c diamide => adenosylcob(III)yrinate a,c-diamide + triphosphate [cytoplasm]. EC 2.5.1.17
- Dimethylallyltranstransferase (DMATT): dimethylallyl diphosphate + isopentenyl diphosphate => (2E)-geranyl diphosphate + diphosphate [cytoplasm]. EC 2.5.1.10, 2.5.1.1, 2.5.1.29
